Organism: Setaria viridis
Source: MapMan bin assignment (PLAZA 5.0)

Genes assigned to this bin (3):
- LOC117838454 (heat shock 70 kDa protein, mitochondrial)
- LOC117844678 (heat shock 70 kDa protein, mitochondrial)
- LOC117845006 (heat shock 70 kDa protein, mitochondrial)

MapMan bin: Coenzyme metabolism > iron-sulfur cluster assembly machinery > mitochondrial ISC system > transfer phase > chaperone (HSCA)
Identifier: 7.11.2.2.5
Parent bin: Coenzyme metabolism > iron-sulfur cluster assembly machinery > mitochondrial ISC system > transfer phase
